One subsystem of EMBL GEMs Thermoanaerobacter uzonensis DSM 18761, a genome-scale metabolic model of Thermoanaerobacter uzonensis DSM 18761: 18 reactions and 26 genes.
The model file names no subsystems; reactions are grouped by the subsystem or pathway that their identifiers have in BiGG, VMH, KEGG or MetaCyc, so a group may be only a fragment of its pathway.

1. Enolase, EC 4.2.1.11
   D-Glycerate 2-phosphate <=> H2O + Phosphoenolpyruvate  (cytosol)
   Genes: WP_072968324.1

2. Pyruvate kinase, EC 2.7.1.40
   ADP + H+ + Phosphoenolpyruvate => ATP + Pyruvate  (cytosol)
   Genes: WP_072969404.1

3. L-lactate dehydrogenase, EC 1.1.1.27
   L-Lactate + NAD+ <=> H+ + NADH + Pyruvate  (cytosol)
   Genes: WP_072966619.1

4. Glycine-cleavage complex, EC 1.8.1.4
   NAD+ + Dihydrolipolprotein => H+ + NADH + Lipoylprotein  (cytosol)
   Genes: WP_072968403.1 or (WP_072966651.1 and WP_072966653.1 and WP_072966655.1 and WP_072968403.1)

5. Hexokinase (D-glucose:ATP), EC 2.7.1.2
   ATP + D-Glucose => ADP + D-Glucose 6-phosphate + H+  (cytosol)
   Genes: WP_072966318.1

6. Glucose-6-phosphate isomerase, EC 5.3.1.9
   D-Glucose 6-phosphate <=> D-Fructose 6-phosphate  (cytosol)
   Genes: WP_072968244.1

7. Phosphofructokinase, EC 2.7.1.11
   ATP + D-Fructose 6-phosphate => ADP + D-Fructose 1,6-bisphosphate + H+  (cytosol)
   Genes: WP_042833457.1 or WP_072966908.1

8. Fructose-bisphosphate aldolase, EC 4.1.2.13
   D-Fructose 1,6-bisphosphate <=> Dihydroxyacetone phosphate + Glyceraldehyde 3-phosphate  (cytosol)
   Genes: WP_072966407.1 or WP_072968898.1

9. Triose-phosphate isomerase, EC 5.3.1.1
   Dihydroxyacetone phosphate <=> Glyceraldehyde 3-phosphate  (cytosol)
   Genes: WP_072968318.1 or WP_072968320.1

10. Glyceraldehyde-3-phosphate dehydrogenase, EC 1.2.1.59
   Glyceraldehyde 3-phosphate + NAD+ + Phosphate <=> 3-Phospho-D-glyceroyl phosphate + H+ + NADH  (cytosol)
   Genes: WP_072968316.1

11. Phosphoglycerate kinase, EC 2.7.2.3
   3-Phospho-D-glycerate + ATP <=> 3-Phospho-D-glyceroyl phosphate + ADP  (cytosol)
   Genes: WP_072968318.1

12. PEPCK re, EC 4.1.1.32
   GTP + Oxaloacetate => CO2 + GDP + Phosphoenolpyruvate  (cytosol)
   Genes: WP_072968278.1

13. Phosphoglycerate mutase, EC 5.4.2.12
   D-Glycerate 2-phosphate <=> 3-Phospho-D-glycerate  (cytosol)
   Genes: WP_029687704.1 or WP_072967675.1 or WP_072968322.1 or WP_072968779.1

14. 1,4-alpha-glucan branching enzyme (glycogen -> bglycogen), EC 2.4.1.18
   Glycogen => Branching glycogen  (cytosol)
   Genes: WP_072966861.1

15. Glycogen debranching enzyme (bglycogen -> glycogen), EC 2.4.1.18
   Branching glycogen => Glycogen  (cytosol)

16. Glycogen phosphorylase
   Glycogen + Phosphate => D-Glucose 1-phosphate  (cytosol)
   Genes: WP_072966861.1 or WP_072968246.1

17. Glucose-1-phosphate adenylyltransferase, EC 2.7.7.27
   ATP + D-Glucose 1-phosphate + H+ => ADPglucose + Diphosphate  (cytosol)
   Genes: WP_072966863.1 or WP_072966866.1

18. Glycogen synthase (ADPGlc), EC 2.4.1.21
   ADPglucose => ADP + Glycogen + H+  (cytosol)
   Genes: WP_072966868.1

Subsystem: Glycolysis / Gluconeogenesis